Glycerophospholipid metabolism in Streptococcus intermedius B196

Class: Membrane lipid metabolism. Proteins placed by automatic annotation (unreviewed entries).

Member: glycerol-3-phosphate dehydrogenase [NAD(P)(+)] (EC 1.1.1.94); glycerol-3-phosphate dehydrogenase (NAD(+)) (EC 1.1.1.8). Genes: gpsA (SIR_1691, T1ZGH3)
  sn-glycerol 3-phosphate + NAD(+) = dihydroxyacetone phosphate + NADH + H(+) [RHEA:11092]
  sn-glycerol 3-phosphate + NADP(+) = dihydroxyacetone phosphate + NADPH + H(+) [RHEA:11096]
